Organism: Pisum sativum
Source: MapMan bin assignment (PLAZA 5.0)

Genes assigned to this bin (1):
- Psat4g055200

MapMan bin: Cell cycle organisation > cell cycle control > regulation > transcription factor (DEL)
Identifier: 13.1.2.3
Parent bin: Cell cycle organisation > cell cycle control > regulation
